A KEGG organism pathway
Organism: Papilio machaon (common yellow swallowtail) (Eukaryotes > Animals > Insects > Lepidoptera)
Projected from a reference pathway through KEGG orthologs, so not all of it need apply to this organism.

Reaction sequence 1 (genes listed for only part of it)
(1) 4-Hydroxybenzoate + all-trans-Polyprenyl diphosphate => 4-Hydroxy-3-polyprenylbenzoate. all-trans-Polyprenyl diphosphate + 4-Hydroxybenzoate <=> 4-Hydroxy-3-polyprenylbenzoate + Diphosphate (R05000, EC 2.5.1.39). Catalysed by 4-hydroxybenzoate polyprenyltransferase: Coq2 (106717127).
(2) 4-Hydroxy-3-polyprenylbenzoate => 3,4-Dihydroxy-5-polyprenylbenzoate. 4-Hydroxy-3-polyprenylbenzoate + 2 Reduced [2Fe-2S] ferredoxin + Oxygen + 2 H+ <=> 3,4-Dihydroxy-5-polyprenylbenzoate + 2 Oxidized [2Fe-2S] ferredoxin + H2O (R08770, EC 1.14.15.45). Catalysed by 4-hydroxy-3-polyprenylbenzoate 5-hydroxylase / 2-methoxy-6-polyprenylphenol 4-hydroxylase: Coq6 (106721652).
(3) 3,4-Dihydroxy-5-polyprenylbenzoate => 3-Methoxy-4-hydroxy-5-polyprenylbenzoate. 3,4-Dihydroxy-5-polyprenylbenzoate + S-Adenosyl-L-methionine <=> 3-Methoxy-4-hydroxy-5-polyprenylbenzoate + S-Adenosyl-L-homocysteine (R08771, EC 2.1.1.114). Catalysed by polyprenyldihydroxybenzoate methyltransferase / 3-demethylubiquinol 3-O-methyltransferase: Coq3 (106713833).
(4) 3-Methoxy-4-hydroxy-5-polyprenylbenzoate => 2-Polyprenyl-6-methoxyphenol. 3-Methoxy-4-hydroxy-5-polyprenylbenzoate <=> 2-Polyprenyl-6-methoxyphenol + CO2 (R08772, EC 4.1.1.130). Catalysed by 4-hydroxy-3-methoxy-5-polyprenylbenzoate decarboxylase: Coq4 (106710389).
(5) 2-Polyprenyl-6-methoxyphenol => 2-Methoxy-6-all-trans-polyprenyl-1,4-benzoquinol. 2-Polyprenyl-6-methoxyphenol + 2 Reduced [2Fe-2S] ferredoxin + Oxygen + 2 H+ <=> 2-Methoxy-6-all-trans-polyprenyl-1,4-benzoquinol + 2 Oxidized [2Fe-2S] ferredoxin + H2O (R13426, EC 1.14.15.46). Catalysed by 4-hydroxy-3-polyprenylbenzoate 5-hydroxylase / 2-methoxy-6-polyprenylphenol 4-hydroxylase: Coq6.
(6) 2-Methoxy-6-all-trans-polyprenyl-1,4-benzoquinol => 5-Methoxy-2-methyl-3-(all-trans-polyprenyl)benzene-1,4-diol. S-Adenosyl-L-methionine + 2-Methoxy-6-all-trans-polyprenyl-1,4-benzoquinol <=> S-Adenosyl-L-homocysteine + 5-Methoxy-2-methyl-3-(all-trans-polyprenyl)benzene-1,4-diol (R09737, EC 2.1.1.201). Catalysed by 2-methoxy-6-polyprenyl-1,4-benzoquinol methylase: Coq5 (106712631).
(7) 5-Methoxy-2-methyl-3-(all-trans-polyprenyl)benzene-1,4-diol <=> 2-Polyprenyl-3-methyl-6-methoxy-1,4-benzoquinone. Reaction R13456. No gene is listed for this step.
(8) 2-Polyprenyl-3-methyl-6-methoxy-1,4-benzoquinone => 2-Polyprenyl-3-methyl-5-hydroxy-6-methoxy-1,4-benzoquinone. 2-Polyprenyl-3-methyl-6-methoxy-1,4-benzoquinone + NADH + Oxygen <=> 2-Polyprenyl-3-methyl-5-hydroxy-6-methoxy-1,4-benzoquinone + NAD+ + H2O (R13408, EC 1.14.13.253). Catalysed by 3-demethoxyubiquinone 3-hydroxylase (NADH): Coq7 (106716070).
(9) 2-Polyprenyl-3-methyl-5-hydroxy-6-methoxy-1,4-benzoquinone <=> Ubiquinone. 2-Polyprenyl-3-methyl-5-hydroxy-6-methoxy-1,4-benzoquinone + S-Adenosyl-L-methionine <=> Ubiquinone + S-Adenosyl-L-homocysteine (R08781, EC 2.1.1.64). Catalysed by polyprenyldihydroxybenzoate methyltransferase / 3-demethylubiquinol 3-O-methyltransferase: Coq3.

Further reactions
5-Methoxy-2-methyl-3-(all-trans-polyprenyl)benzene-1,4-diol => 3-Demethylubiquinol. 5-Methoxy-2-methyl-3-(all-trans-polyprenyl)benzene-1,4-diol + Reduced acceptor + Oxygen <=> 3-Demethylubiquinol + Acceptor + H2O (R12067, EC 1.14.99.60). Catalysed by 3-demethoxyubiquinol 3-hydroxylase: Coq7.
Phylloquinol => Vitamin K1 epoxide. Gla protein + Vitamin K1 epoxide + H2O <=> Gla protein precursor + Phylloquinol + CO2 + Oxygen (R05144, EC 4.1.1.90). Catalysed by vitamin K-dependent gamma-carboxylase: 106710934.
Vitamin K1 epoxide => Phylloquinone. Phylloquinone + Oxidized dithiothreitol + H2O <=> Vitamin K1 epoxide + Dithiothreitol (R03511, EC 1.17.4.4). Catalysed by vitamin-K-epoxide reductase (warfarin-sensitive): Vkor (106717878).
Links 2-Polyprenyl-3-methyl-6-methoxy-1,4-benzoquinone and 2-Polyprenyl-3-methyl-5-hydroxy-6-methoxy-1,4-benzoquinone. 2-Polyprenyl-3-methyl-6-methoxy-1,4-benzoquinone + Reduced acceptor + Oxygen <=> 2-Polyprenyl-3-methyl-5-hydroxy-6-methoxy-1,4-benzoquinone + Acceptor + H2O (R08775, EC 1.14.13.-). Catalysed by 3-demethoxyubiquinol 3-hydroxylase: Coq7.
Menaquinol => 2,3-Epoxymenaquinone. 2,3-Epoxymenaquinone + Gla protein + H2O <=> Menaquinol + Gla protein precursor + CO2 + Oxygen (R09991, EC 4.1.1.90). Catalysed by vitamin K-dependent gamma-carboxylase: 106710934.
2,3-Epoxymenaquinone => Menaquinone. 2,3-Epoxymenaquinone + Dithiothreitol <=> Menaquinone + Oxidized dithiothreitol + H2O (R09992, EC 1.17.4.4). Catalysed by vitamin-K-epoxide reductase (warfarin-sensitive): Vkor.
L-Tyrosine => 3-(4-Hydroxyphenyl)pyruvate. L-Tyrosine + 2-Oxoglutarate <=> 3-(4-Hydroxyphenyl)pyruvate + L-Glutamate (R00734, EC 2.6.1.5). Catalysed by tyrosine aminotransferase: Tat (106719845).
3-(4-Hydroxyphenyl)pyruvate => Homogentisate. 3-(4-Hydroxyphenyl)pyruvate + Oxygen <=> Homogentisate + CO2 (R02521, EC 1.13.11.27). Catalysed by 4-hydroxyphenylpyruvate dioxygenase: 106719736, 106719839.
4-Coumarate => p-Coumaroyl-CoA. ATP + 4-Coumarate + CoA <=> AMP + Diphosphate + p-Coumaroyl-CoA (R01616, EC 6.2.1.12). Catalysed by 4-coumarate--CoA ligase: 106708370, 106708371, 106708401, 106708414, 106708449, 106713022, 106714483, 106714516, 106715195, 106715196, 106715292, 106715293, 106715303, 106715304, 106718768, 106721623, 106721624.
2-Hexaprenyl-3-methyl-5-hydroxy-6-methoxy-1,4-benzoquinone => Ubiquinone. 2-Hexaprenyl-3-methyl-5-hydroxy-6-methoxy-1,4-benzoquinone + S-Adenosyl-L-methionine <=> Ubiquinone-6 + S-Adenosyl-L-homocysteine (R02175, EC 2.1.1.64). Catalysed by polyprenyldihydroxybenzoate methyltransferase / 3-demethylubiquinol 3-O-methyltransferase: Coq3.
S-Adenosyl-L-methionine + 3-Demethylubiquinone-9 <=> S-Adenosyl-L-homocysteine + Ubiquinone-9 (R07235, EC 2.1.1.64). Catalysed by polyprenyldihydroxybenzoate methyltransferase / 3-demethylubiquinol 3-O-methyltransferase: Coq3.
2-Polyprenyl-6-methoxyphenol + Oxygen <=> 2-Polyprenyl-6-methoxy-1,4-benzoquinone + H2O (R08773, EC 1.14.13.-). Catalysed by 4-hydroxy-3-polyprenylbenzoate 5-hydroxylase / 2-methoxy-6-polyprenylphenol 4-hydroxylase: Coq6.
2-Polyprenyl-6-methoxy-1,4-benzoquinone + S-Adenosyl-L-methionine <=> 2-Polyprenyl-3-methyl-6-methoxy-1,4-benzoquinone + S-Adenosyl-L-homocysteine (R08774). Catalysed by 2-methoxy-6-polyprenyl-1,4-benzoquinol methylase: Coq5.

The pathway described above: Ubiquinone and other terpenoid-quinone biosynthesis - Papilio machaon (common yellow swallowtail)
KEGG pathway pmac00130
Class: Metabolism > Metabolism of cofactors and vitamins

Ubiquinone (UQ), also called coenzyme Q, and plastoquinone (PQ) are electron carriers in oxidative phosphorylation and photosynthesis, respectively. The quinoid nucleus of ubiquinone is derived from the shikimate pathway; 4-hydroxybenzoate is directly formed from chorismate in bacteria, while it can be formed from either chorismate or tyrosine in yeast. The following biosynthesis of terpenoid moiety involves reactions of prenylation, decarboxylation, and three hydroxylations alternating with three methylations. The order of these reactions are somewhat different between bacteria and yeast. Phylloquinone (vitamin K1), menaquinone (vitamin K2), and tocopherol (vitamin E) are fat-soluble vitamins. Phylloquinone is a compound present in all photosynthetic plants serving as a cofactor for photosystem I-mediated electron transport. Menaquinone is an obligatory component of the electron-transfer pathway in bacteria.

Modules complete in this genome
Ubiquinone biosynthesis, eukaryotes, 4-hydroxybenzoate + polyprenyl-PP => ubiquinone (M00128)
